Organism: Paenibacillus ginsengarvi. Proteins placed by automatic annotation (unreviewed entries).

Sub-pathway: dUMP from dCTP (dUTP route)
Step 2 of 2: dUTP diphosphatase (EC 3.6.1.23). Genes: dut (D7M11_00415, A0A3B0CNH1)
  dUTP + H2O = dUMP + diphosphate + H(+) [RHEA:10248]

Pathway: dUMP biosynthesis (pyrimidine metabolism) in Paenibacillus ginsengarvi.
